Organism: Candidatus Phytoplasma phoenicium. Proteins placed by automatic annotation (unreviewed entries).

Sub-pathway: glycine from L-serine
Step 1 of 1: glycine hydroxymethyltransferase (EC 2.1.2.1). Genes: glyA (C6B37_01875, A0A2S8NTU9)
  (6R)-5,10-methylene-5,6,7,8-tetrahydrofolate + glycine + H2O = (6S)-5,6,7,8-tetrahydrofolate + L-serine [RHEA:15481]

Pathway: glycine biosynthesis (amino-acid biosynthesis) in Candidatus Phytoplasma phoenicium.
